# Ribosome - Fusarium vanettenii
KEGG pathway nhe03010
Organism: Fusarium vanettenii (Eukaryotes > Fungi > Ascomycetes > Sordariomycetes)
The steps and any description are KEGG's general ones. This genome's genes are matched to them by orthology.
Class: Genetic Information Processing > Translation

[Genes]
* NECHADRAFT_103997: hypothetical protein [K02967]
* NECHADRAFT_72284: hypothetical protein [K02986]
* NECHADRAFT_32108: hypothetical protein [K02988]
* NECHADRAFT_36182: hypothetical protein [K02992]
* NECHADRAFT_102341: mitochondrial 37S ribosomal protein MRPS8 [K02994]
* NECHADRAFT_63418: mitochondrial 37S ribosomal protein MRPS9 [K02996]
* NECHADRAFT_62223: hypothetical protein [K02946]
* NECHADRAFT_94184: hypothetical protein [K02948]
* NECHADRAFT_90799: putative mitochondrial 37S ribosomal protein MRPS12 [K02950]
* NECHADRAFT_102807: putative mitochondrial 37S ribosomal protein SWS2 [K02952]
* NECHADRAFT_40605: mitochondrial 37S ribosomal protein MRP2 [K02954]
* NECHADRAFT_66677: mitochondrial 37S ribosomal protein MRPS16 [K02959]
* NECHADRAFT_92396: hypothetical protein [K02961]
* NECHADRAFT_80585: hypothetical protein [K02963]
* NECHADRAFT_29824: mitochondrial 37S ribosomal protein RSM19 [K02965]
* NECHADRAFT_30064: 40S ribosomal protein S2 [K02981]
* NECHADRAFT_71176: 40S ribosomal protein S3 [K02985]
* NECHADRAFT_102798: 40S ribosomal protein S1 [K02984]
* NECHADRAFT_67454: 40S ribosomal protein S4 [K02987]
* NECHADRAFT_68215: 40S ribosomal protein S5 [K02989]
* NECHADRAFT_102384: 40S ribosomal protein S6 [K02991]
* NECHADRAFT_100270: 40S ribosomal protein S7 [K02993]
* NECHADRAFT_102385: 40S ribosomal protein S8 [K02995]
* NECHADRAFT_67668: 40S ribosomal protein S9 [K02997]
* NECHADRAFT_38065: hypothetical protein [K02947]
* NECHADRAFT_73418: 40S ribosomal protein S11 [K02949]
* NECHADRAFT_92877: 40S ribosomal protein S12 [K02951]
* NECHADRAFT_104073: 40S ribosomal protein S13 [K02953]
* NECHADRAFT_85993: 40S ribosomal protein S14 [K02955]
* NECHADRAFT_70400: 40S ribosomal protein S14 [K02955]
* NECHADRAFT_73391: 40S ribosomal protein S15 [K02958]
* NECHADRAFT_68582: 40S ribosomal protein S22 [K02957]
* NECHADRAFT_96233: 40S ribosomal protein S22 [K02957]
* NECHADRAFT_102718: 40S ribosomal protein S16 [K02960]
* NECHADRAFT_105006: 40S ribosomal protein S17 [K02962]
* NECHADRAFT_9492: 40S ribosomal protein S18 [K02964]
* NECHADRAFT_70356: 40S ribosomal protein S19 [K02966]
* NECHADRAFT_62854: 40S ribosomal protein S20 [K02969]
* NECHADRAFT_73430: 40S ribosomal protein S21 [K02971]
* NECHADRAFT_100434: 40S ribosomal protein S23 [K02973]
* NECHADRAFT_105167: 40S ribosomal protein S24 [K02974]
* NECHADRAFT_102538: 40S ribosomal protein S25 [K02975]
* NECHADRAFT_40390: 40S ribosomal protein S26 [K02976]
* NECHADRAFT_69672: 40S ribosomal protein S27 [K02978]
* NECHADRAFT_68927: ubiquitin-40S ribosomal protein S31 fusion protein [K02977]
* NECHADRAFT_73856: 40S ribosomal protein S29 [K02980]
* NECHADRAFT_73441: 40S ribosomal protein S30 [K02983]
* NECHADRAFT_68978: 40S ribosomal protein S0 [K02998]
* NECHADRAFT_49129: mitochondrial 54S ribosomal protein MRPL1 [K02863]
* NECHADRAFT_89916: mitochondrial 54S ribosomal protein RML2 [K02886]
* NECHADRAFT_98554: mitochondrial 54S ribosomal protein YmL9 [K02906]
* NECHADRAFT_70830: mitochondrial 54S ribosomal protein YmL6 [K02926]
* NECHADRAFT_105306: mitochondrial 54S ribosomal protein YmL7/YmL5 [K02931]
* NECHADRAFT_34116: mitochondrial 54S ribosomal protein YmL16 [K02933]
* NECHADRAFT_73620: putative mitochondrial 54S ribosomal protein MNP1 [K02935]
* NECHADRAFT_81371: hypothetical protein [K02864]
* NECHADRAFT_76275: mitochondrial 54S ribosomal protein YmL19 [K02867]
* NECHADRAFT_70304: mitochondrial 54S ribosomal protein YmL23 [K02871]
* NECHADRAFT_60582: mitochondrial 54S ribosomal protein YmL38/YmL34 [K02874]
* NECHADRAFT_61969: mitochondrial 54S ribosomal protein YmL10/YmL18 [K02876]
* NECHADRAFT_79304: hypothetical protein [K02884]
* NECHADRAFT_102359: hypothetical protein [K02888]
* NECHADRAFT_103377: hypothetical protein [K02892]
* NECHADRAFT_63081: hypothetical protein [K02895]
* NECHADRAFT_70854: hypothetical protein [K02899]
* NECHADRAFT_69132: hypothetical protein [K02902]
* NECHADRAFT_73519: mitochondrial 54S ribosomal protein YmL39 [K02913]
* NECHADRAFT_75283: hypothetical protein [K02919]
* NECHADRAFT_59858: 60S ribosomal protein L3 [K02925]
* NECHADRAFT_63517: 60S ribosomal protein L4 [K02930]
* NECHADRAFT_60974: 60S ribosomal protein L5 [K02932]
* NECHADRAFT_73368: 60S ribosomal protein L6 [K02934]
* NECHADRAFT_43942: 60S ribosomal protein L7 [K02937]
* NECHADRAFT_58907: 60S ribosomal protein L8 [K02936]
* NECHADRAFT_100124: 60S ribosomal protein L2 [K02938]
* NECHADRAFT_102358: 60S ribosomal protein L9 [K02940]
* NECHADRAFT_69563: 60S ribosomal protein L10 [K02866]
* NECHADRAFT_60228: 60S ribosomal protein L1 [K02865]
* NECHADRAFT_65572: 60S ribosomal protein L11 [K02868]
* NECHADRAFT_96808: 60S ribosomal protein L12 [K02870]
* NECHADRAFT_58831: 60S ribosomal protein L13 [K02873]
* NECHADRAFT_64318: 60S ribosomal protein L16 [K02872]
* NECHADRAFT_99679: 60S ribosomal protein L14 [K02875]
* NECHADRAFT_73405: 60S ribosomal protein L15 [K02877]
* NECHADRAFT_102874: 60S ribosomal protein L17 [K02880]
* NECHADRAFT_60931: 60S ribosomal protein L18 [K02883]
* NECHADRAFT_65202: 60S ribosomal protein L20 [K02882]
* NECHADRAFT_67666: 60S ribosomal protein L21 [K02889]
* NECHADRAFT_40826: 60S ribosomal protein L22 [K02891]
* NECHADRAFT_102401: 60S ribosomal protein L23 [K02894]
* NECHADRAFT_62199: 60S ribosomal protein L25 [K02893]
* NECHADRAFT_67427: 60S ribosomal protein L24 [K02896]
* NECHADRAFT_102406: ribosome biogenesis protein RLP24 [K02896]
* NECHADRAFT_102615: 60S ribosomal protein L26 [K02898]
* NECHADRAFT_59945: 60S ribosomal protein L27 [K02901]
* NECHADRAFT_73956: 60S ribosomal protein L28 [K02900]
* NECHADRAFT_100986: hypothetical protein [K02903]
* NECHADRAFT_61313: 60S ribosomal protein L30 [K02908]
* NECHADRAFT_73333: 60S ribosomal protein L31 [K02910]
* NECHADRAFT_70322: 60S ribosomal protein L32 [K02912]
* NECHADRAFT_102720: 60S ribosomal protein L34 [K02915]
* NECHADRAFT_73367: 60S ribosomal protein L35 [K02918]
* NECHADRAFT_102349: 60S ribosomal protein L33 [K02917]
* NECHADRAFT_98677: 60S ribosomal protein L36 [K02920]
* NECHADRAFT_59304: 60S ribosomal protein L37 [K02922]
* NECHADRAFT_102575: 60S ribosomal protein L43 [K02921]
* NECHADRAFT_73887: 60S ribosomal protein L38 [K02923]
* NECHADRAFT_73607: 60S ribosomal protein L39 [K02924]
* NECHADRAFT_39591: hypothetical protein [K02927]
* NECHADRAFT_32207: ubiquitin [K02927]
* NECHADRAFT_9901: ubiquitin [K02927]
* NECHADRAFT_69440: 60S ribosomal protein L42 [K02929]
* NECHADRAFT_100074: 60S acidic ribosomal protein P0 [K02941]
* NECHADRAFT_80688: 60S acidic ribosomal protein P1 [K02942]
* NECHADRAFT_71015: 60S acidic ribosomal protein P2 [K02943]
